Enterobactin biosynthesis in Vibrio vulnificus CMCP6

Class: Siderophore biosynthesis. Proteins placed by automatic annotation (unreviewed entries).

Member. Genes: VV2_0829 (A0A3Q0KYX7)
  apo-[aryl-carrier protein] + CoA = holo-[aryl-carrier protein] + adenosine 3',5'-bisphosphate + H(+) [RHEA:48404]
  apo-[peptidyl-carrier protein] + CoA = holo-[peptidyl-carrier protein] + adenosine 3',5'-bisphosphate + H(+) [RHEA:46228]
